Organism: Carpinus fangiana
Source: MapMan bin assignment (PLAZA 5.0)

Genes assigned to this bin (2):
- Cfa017943
- Cfa022782

MapMan bin: Cellular respiration > oxidative phosphorylation > NADH dehydrogenase complex > module Q (electron output) > component NQO6/PSST
Identifier: 2.4.1.2.3
Parent bin: Cellular respiration > oxidative phosphorylation > NADH dehydrogenase complex > module Q (electron output)
